Organism: Oryza sativa Indica Group
Source: PlantRegMap
Method: promoter scan with the factor's binding motif, no further support

Genes with the motif in their promoter (726):
BGIOSGA000063, BGIOSGA000084, BGIOSGA000174, BGIOSGA000198, BGIOSGA000201, BGIOSGA000215, BGIOSGA000217, BGIOSGA000268, BGIOSGA000341, BGIOSGA000366, BGIOSGA000596, BGIOSGA000600, BGIOSGA000618, BGIOSGA000629, BGIOSGA000802, BGIOSGA000900, BGIOSGA001001, BGIOSGA001170, BGIOSGA001178, BGIOSGA001200, BGIOSGA001208, BGIOSGA001249, BGIOSGA001330, BGIOSGA001464, BGIOSGA001467,
BGIOSGA001532, BGIOSGA001694, BGIOSGA001724, BGIOSGA001782, BGIOSGA001798, BGIOSGA001978, BGIOSGA002014, BGIOSGA002407, BGIOSGA002408, BGIOSGA002459, BGIOSGA002465, BGIOSGA002484, BGIOSGA002509, BGIOSGA002582, BGIOSGA002649, BGIOSGA002670, BGIOSGA002700, BGIOSGA002713, BGIOSGA002728, BGIOSGA002851, BGIOSGA002949, BGIOSGA002976, BGIOSGA003086, BGIOSGA003090, BGIOSGA003123,
BGIOSGA003153, BGIOSGA003161, BGIOSGA003253, BGIOSGA003279, BGIOSGA003290, BGIOSGA003395, BGIOSGA003408, BGIOSGA003452, BGIOSGA003506, BGIOSGA003523, BGIOSGA003533, BGIOSGA003557, BGIOSGA003602, BGIOSGA003640, BGIOSGA003740, BGIOSGA003751, BGIOSGA003798, BGIOSGA003848, BGIOSGA003896, BGIOSGA003898, BGIOSGA003913, BGIOSGA003926, BGIOSGA004008, BGIOSGA004180, BGIOSGA004248,
BGIOSGA004345, BGIOSGA004368, BGIOSGA004624, BGIOSGA004639, BGIOSGA004653, BGIOSGA004727, BGIOSGA004780, BGIOSGA004829, BGIOSGA004851, BGIOSGA004993, BGIOSGA005024, BGIOSGA005057, BGIOSGA005068, BGIOSGA005088, BGIOSGA005127, BGIOSGA005148, BGIOSGA005155, BGIOSGA005195, BGIOSGA005221, BGIOSGA005235, BGIOSGA005283, BGIOSGA005428, BGIOSGA005509, BGIOSGA005512, BGIOSGA005627,
BGIOSGA005644, BGIOSGA005834, BGIOSGA006103, BGIOSGA006108, BGIOSGA006128, BGIOSGA006139, BGIOSGA006175, BGIOSGA006180, BGIOSGA006234, BGIOSGA006260, BGIOSGA006302, BGIOSGA006343, BGIOSGA006363, BGIOSGA006392, BGIOSGA006492, BGIOSGA006520, BGIOSGA006612, BGIOSGA007079, BGIOSGA007096, BGIOSGA007163, BGIOSGA007266, BGIOSGA007359, BGIOSGA007365, BGIOSGA007367, BGIOSGA007396,
BGIOSGA007415, BGIOSGA007491, BGIOSGA007548, BGIOSGA007557, BGIOSGA007559, BGIOSGA007560, BGIOSGA007596, BGIOSGA007609, BGIOSGA007684, BGIOSGA007734, BGIOSGA007749, BGIOSGA007834, BGIOSGA007835, BGIOSGA007917, BGIOSGA007937, BGIOSGA007944, BGIOSGA007964, BGIOSGA008112, BGIOSGA008269, BGIOSGA008337, BGIOSGA008396, BGIOSGA008420, BGIOSGA008593, BGIOSGA008625, BGIOSGA008732,
BGIOSGA008756, BGIOSGA008798, BGIOSGA008835, BGIOSGA008998, BGIOSGA008999, BGIOSGA009014, BGIOSGA009015, BGIOSGA009057, BGIOSGA009079, BGIOSGA009109, BGIOSGA009239, BGIOSGA009326, BGIOSGA009337, BGIOSGA009380, BGIOSGA009420, BGIOSGA009521, BGIOSGA009601, BGIOSGA009642, BGIOSGA009706, BGIOSGA009810, BGIOSGA009907, BGIOSGA009948, BGIOSGA009980, BGIOSGA010027, BGIOSGA010037,
BGIOSGA010146, BGIOSGA010162, BGIOSGA010183, BGIOSGA010184, BGIOSGA010279, BGIOSGA010326, BGIOSGA010358, BGIOSGA010408, BGIOSGA010467, BGIOSGA010475, BGIOSGA010493, BGIOSGA010559, BGIOSGA010600, BGIOSGA010663, BGIOSGA010918, BGIOSGA010980, BGIOSGA010982, BGIOSGA010997, BGIOSGA010998, BGIOSGA011158, BGIOSGA011211, BGIOSGA011244, BGIOSGA011288, BGIOSGA011297, BGIOSGA011436,
BGIOSGA011459, BGIOSGA011470, BGIOSGA011631, BGIOSGA011654, BGIOSGA011696, BGIOSGA011790, BGIOSGA012025, BGIOSGA012027, BGIOSGA012075, BGIOSGA012328, BGIOSGA012643, BGIOSGA012693, BGIOSGA012694, BGIOSGA012757, BGIOSGA012772, BGIOSGA012804, BGIOSGA012841, BGIOSGA013060, BGIOSGA013071, BGIOSGA013154, BGIOSGA013170, BGIOSGA013218, BGIOSGA013361, BGIOSGA013558, BGIOSGA013587,
BGIOSGA013733, BGIOSGA013884, BGIOSGA013940, BGIOSGA014284, BGIOSGA014343, BGIOSGA014390, BGIOSGA014449, BGIOSGA014536, BGIOSGA014662, BGIOSGA014695, BGIOSGA014769, BGIOSGA014781, BGIOSGA014793, BGIOSGA014799, BGIOSGA014821, BGIOSGA014867, BGIOSGA014928, BGIOSGA015004, BGIOSGA015209, BGIOSGA015265, BGIOSGA015317, BGIOSGA015329, BGIOSGA015336, BGIOSGA015494, BGIOSGA015495,
BGIOSGA015501, BGIOSGA015510, BGIOSGA015617, BGIOSGA015622, BGIOSGA015727, BGIOSGA015769, BGIOSGA015804, BGIOSGA015816, BGIOSGA015989, BGIOSGA016093, BGIOSGA016153, BGIOSGA016183, BGIOSGA016227, BGIOSGA016229, BGIOSGA016241, BGIOSGA016300, BGIOSGA016632, BGIOSGA016653, BGIOSGA016678, BGIOSGA016699, BGIOSGA016794, BGIOSGA016828, BGIOSGA016932, BGIOSGA016940, BGIOSGA017017,
BGIOSGA017100, BGIOSGA017107, BGIOSGA017132, BGIOSGA017288, BGIOSGA017298, BGIOSGA017596, BGIOSGA017666, BGIOSGA017738, BGIOSGA017856, BGIOSGA017913, BGIOSGA017972, BGIOSGA018075, BGIOSGA018141, BGIOSGA018146, BGIOSGA018162, BGIOSGA018168, BGIOSGA018174, BGIOSGA018183, BGIOSGA018225, BGIOSGA018261, BGIOSGA018333, BGIOSGA018506, BGIOSGA018569, BGIOSGA018584, BGIOSGA018649,
BGIOSGA018705, BGIOSGA018722, BGIOSGA018724, BGIOSGA018744, BGIOSGA018758, BGIOSGA018775, BGIOSGA018807, BGIOSGA018832, BGIOSGA018841, BGIOSGA018878, BGIOSGA018900, BGIOSGA018948, BGIOSGA018995, BGIOSGA018996, BGIOSGA019017, BGIOSGA019029, BGIOSGA019036, BGIOSGA019041, BGIOSGA019146, BGIOSGA019240, BGIOSGA019266, BGIOSGA019270, BGIOSGA019319, BGIOSGA019346, BGIOSGA019459,
BGIOSGA019476, BGIOSGA019490, BGIOSGA019492, BGIOSGA019522, BGIOSGA019573, BGIOSGA019698, BGIOSGA019777, BGIOSGA019828, BGIOSGA019860, BGIOSGA019911, BGIOSGA020006, BGIOSGA020223, BGIOSGA020225, BGIOSGA020245, BGIOSGA020259, BGIOSGA020367, BGIOSGA020452, BGIOSGA020459, BGIOSGA020462, BGIOSGA020623, BGIOSGA020630, BGIOSGA020637, BGIOSGA020643, BGIOSGA020698, BGIOSGA020705,
BGIOSGA020831, BGIOSGA020846, BGIOSGA020918, BGIOSGA020944, BGIOSGA021103, BGIOSGA021164, BGIOSGA021169, BGIOSGA021170, BGIOSGA021212, BGIOSGA021396, BGIOSGA021408, BGIOSGA021439, BGIOSGA021452, BGIOSGA021512, BGIOSGA021601, BGIOSGA021675, BGIOSGA021685, BGIOSGA021686, BGIOSGA021752, BGIOSGA021793, BGIOSGA021800, BGIOSGA021857, BGIOSGA021859, BGIOSGA021892, BGIOSGA021976,
BGIOSGA022010, BGIOSGA022062, BGIOSGA022071, BGIOSGA022177, BGIOSGA022237, BGIOSGA022253, BGIOSGA022333, BGIOSGA022376, BGIOSGA022426, BGIOSGA022585, BGIOSGA022634, BGIOSGA022679, BGIOSGA022757, BGIOSGA022836, BGIOSGA022845, BGIOSGA022879, BGIOSGA022931, BGIOSGA023043, BGIOSGA023317, BGIOSGA023331, BGIOSGA023335, BGIOSGA023343, BGIOSGA023356, BGIOSGA023391, BGIOSGA023393,
BGIOSGA023433, BGIOSGA023510, BGIOSGA023552, BGIOSGA023671, BGIOSGA023708, BGIOSGA023762, BGIOSGA023802, BGIOSGA023830, BGIOSGA023857, BGIOSGA023929, BGIOSGA023948, BGIOSGA023959, BGIOSGA024007, BGIOSGA024008, BGIOSGA024019, BGIOSGA024044, BGIOSGA024117, BGIOSGA024267, BGIOSGA024327, BGIOSGA024387, BGIOSGA024481, BGIOSGA024569, BGIOSGA024666, BGIOSGA024700, BGIOSGA024721,
BGIOSGA024783, BGIOSGA024811, BGIOSGA024885, BGIOSGA024887, BGIOSGA024890, BGIOSGA024937, BGIOSGA024981, BGIOSGA025114, BGIOSGA025208, BGIOSGA025240, BGIOSGA025251, BGIOSGA025284, BGIOSGA025409, BGIOSGA025474, BGIOSGA025618, BGIOSGA025621, BGIOSGA025687, BGIOSGA025719, BGIOSGA025727, BGIOSGA025770, BGIOSGA025803, BGIOSGA025860, BGIOSGA025936, BGIOSGA025966, BGIOSGA026010,
BGIOSGA026084, BGIOSGA026210, BGIOSGA026216, BGIOSGA026480, BGIOSGA026502, BGIOSGA026556, BGIOSGA026653, BGIOSGA026729, BGIOSGA026740, BGIOSGA026821, BGIOSGA026874, BGIOSGA026959, BGIOSGA026969, BGIOSGA026972, BGIOSGA026998, BGIOSGA027033, BGIOSGA027164, BGIOSGA027227, BGIOSGA027230, BGIOSGA027231, BGIOSGA027286, BGIOSGA027297, BGIOSGA027317, BGIOSGA027323, BGIOSGA027343,
BGIOSGA027360, BGIOSGA027371, BGIOSGA027373, BGIOSGA027429, BGIOSGA027463, BGIOSGA027470, BGIOSGA027493, BGIOSGA027516, BGIOSGA027532, BGIOSGA027536, BGIOSGA027548, BGIOSGA027574, BGIOSGA027624, BGIOSGA027655, BGIOSGA027660, BGIOSGA027821, BGIOSGA027830, BGIOSGA027946, BGIOSGA027985, BGIOSGA028011, BGIOSGA028070, BGIOSGA028135, BGIOSGA028164, BGIOSGA028174, BGIOSGA028188,
BGIOSGA028324, BGIOSGA028340, BGIOSGA028453, BGIOSGA028669, BGIOSGA028697, BGIOSGA028764, BGIOSGA028815, BGIOSGA029014, BGIOSGA029021, BGIOSGA029033, BGIOSGA029048, BGIOSGA029064, BGIOSGA029179, BGIOSGA029188, BGIOSGA029195, BGIOSGA029291, BGIOSGA029299, BGIOSGA029323, BGIOSGA029339, BGIOSGA029392, BGIOSGA029514, BGIOSGA029551, BGIOSGA029719, BGIOSGA029759, BGIOSGA029986,
BGIOSGA029999, BGIOSGA030033, BGIOSGA030107, BGIOSGA030112, BGIOSGA030123, BGIOSGA030125, BGIOSGA030227, BGIOSGA030393, BGIOSGA030411, BGIOSGA030466, BGIOSGA030502, BGIOSGA030555, BGIOSGA030625, BGIOSGA030649, BGIOSGA030668, BGIOSGA030780, BGIOSGA030785, BGIOSGA031441, BGIOSGA031451, BGIOSGA031478, BGIOSGA031513, BGIOSGA031558, BGIOSGA031566, BGIOSGA031578, BGIOSGA031590,
BGIOSGA031674, BGIOSGA031739, BGIOSGA031771, BGIOSGA031774, BGIOSGA031781, BGIOSGA031812, BGIOSGA031815, BGIOSGA031853, BGIOSGA031934, BGIOSGA031950, BGIOSGA031998, BGIOSGA032011, BGIOSGA032296, BGIOSGA032345, BGIOSGA032385, BGIOSGA032397, BGIOSGA032412, BGIOSGA032439, BGIOSGA032466, BGIOSGA032506, BGIOSGA032708, BGIOSGA032823, BGIOSGA032852, BGIOSGA032857, BGIOSGA032951,
BGIOSGA032972, BGIOSGA033079, BGIOSGA033094, BGIOSGA033095, BGIOSGA033111, BGIOSGA033343, BGIOSGA033348, BGIOSGA033382, BGIOSGA033392, BGIOSGA033395, BGIOSGA033421, BGIOSGA033423, BGIOSGA033443, BGIOSGA033476, BGIOSGA033669, BGIOSGA033749, BGIOSGA033754, BGIOSGA033755, BGIOSGA033774, BGIOSGA033836, BGIOSGA033937, BGIOSGA033977, BGIOSGA033985, BGIOSGA033999, BGIOSGA034034,
BGIOSGA034084, BGIOSGA034178, BGIOSGA034221, BGIOSGA034263, BGIOSGA034398, BGIOSGA034463, BGIOSGA034473, BGIOSGA034487, BGIOSGA034561, BGIOSGA034564, BGIOSGA034709, BGIOSGA034733, BGIOSGA034760, BGIOSGA034801, BGIOSGA034802, BGIOSGA034882, BGIOSGA034896, BGIOSGA034935, BGIOSGA034936, BGIOSGA034954, BGIOSGA034996, BGIOSGA035004, BGIOSGA035007, BGIOSGA035060, BGIOSGA035084,
BGIOSGA035273, BGIOSGA035274, BGIOSGA035275, BGIOSGA035314, BGIOSGA035322, BGIOSGA035354, BGIOSGA035413, BGIOSGA035432, BGIOSGA035511, BGIOSGA035584, BGIOSGA035617, BGIOSGA035631, BGIOSGA035638, BGIOSGA035639, BGIOSGA035642, BGIOSGA035658, BGIOSGA035673, BGIOSGA035718, BGIOSGA035751, BGIOSGA035763, BGIOSGA035766, BGIOSGA035833, BGIOSGA035884, BGIOSGA035888, BGIOSGA035994,
BGIOSGA036005, BGIOSGA036016, BGIOSGA036018, BGIOSGA036066, BGIOSGA036069, BGIOSGA036072, BGIOSGA036084, BGIOSGA036110, BGIOSGA036129, BGIOSGA036133, BGIOSGA036147, BGIOSGA036179, BGIOSGA036184, BGIOSGA036196, BGIOSGA036222, BGIOSGA036224, BGIOSGA036476, BGIOSGA036486, BGIOSGA036488, BGIOSGA036529, BGIOSGA036535, BGIOSGA036598, BGIOSGA036621, BGIOSGA036652, BGIOSGA036724,
BGIOSGA036851, BGIOSGA036886, BGIOSGA036896, BGIOSGA037041, BGIOSGA037087, BGIOSGA037122, BGIOSGA037146, BGIOSGA037421, BGIOSGA037441, BGIOSGA037469, BGIOSGA037511, BGIOSGA037542, BGIOSGA037599, BGIOSGA037628, BGIOSGA037636, BGIOSGA037680, BGIOSGA037681, BGIOSGA037716, BGIOSGA037746, BGIOSGA037810, BGIOSGA037902, BGIOSGA037964, BGIOSGA037967, BGIOSGA037985, BGIOSGA038036,
BGIOSGA038109, BGIOSGA038113, BGIOSGA038152, BGIOSGA038168, BGIOSGA038251, BGIOSGA038293, BGIOSGA038540, BGIOSGA038592, BGIOSGA038612, BGIOSGA038747, BGIOSGA038775, BGIOSGA038803, BGIOSGA039121, BGIOSGA039333, BGIOSGA039463, BGIOSGA039485, BGIOSGA039527, BGIOSGA039697, BGIOSGA039876, BGIOSGA040455, BGIOSGA040456, BGIOSGA040460, BGIOSGA040474, BGIOSGA040540, BGIOSGA040621,
BGIOSGA040672

Regulon: BGIOSGA004404 targets
